Organism: Lentzea fradiae. Proteins placed by automatic annotation (unreviewed entries).

Member: phosphoenolpyruvate carboxykinase (GTP) (EC 4.1.1.32). Genes: pckG (SAMN05216553_10255, A0A1G7M1N3)
  oxaloacetate + GTP = phosphoenolpyruvate + GDP + CO2 [RHEA:10388]
Member: fructose-bisphosphatase (EC 3.1.3.11). Genes: SAMN05216553_111161 (A0A1G7WZ96)
  beta-D-fructose 1,6-bisphosphate + H2O = beta-D-fructose 6-phosphate + phosphate [RHEA:11064]
Member: pyruvate, water dikinase (EC 2.7.9.2). Genes: SAMN05216553_1359 (A0A1G8DTC2)
  pyruvate + ATP + H2O = phosphoenolpyruvate + AMP + phosphate + 2 H(+) [RHEA:11364]
Member: triose-phosphate isomerase (EC 5.3.1.1). Genes: tpiA (SAMN05216553_117167, A0A1G8AFU7)
  D-glyceraldehyde 3-phosphate = dihydroxyacetone phosphate [RHEA:18585]
Member: pyruvate carboxylase (EC 6.4.1.1). Genes: SAMN05216553_107327 (A0A1G7TKQ7)
  hydrogencarbonate + pyruvate + ATP = oxaloacetate + ADP + phosphate + H(+) [RHEA:20844]

Pathway: gluconeogenesis (carbohydrate biosynthesis) in Lentzea fradiae.
